A KEGG organism pathway
Organism: Pseudomonas kielensis (Prokaryotes > Bacteria > other Gammaproteobacteria > Pseudomonas)
Projected from a reference pathway through KEGG orthologs, so not all of it need apply to this organism.

Reactions
* 1D-myo-Inositol 3-phosphate => myo-Inositol. 1D-myo-Inositol 3-phosphate + H2O <=> myo-Inositol + Orthophosphate (R01187, EC 3.1.3.25). Catalysed by myo-inositol-1(or 4)-monophosphatase: suhB (Q1W70_15525).
* Inositol 1-phosphate => myo-Inositol. Inositol 1-phosphate + H2O <=> myo-Inositol + Orthophosphate (R01185, EC 3.1.3.25). Catalysed by myo-inositol-1(or 4)-monophosphatase: suhB.
* myo-Inositol <=> 2,4,6/3,5-Pentahydroxycyclohexanone. myo-Inositol + NAD+ <=> 2,4,6/3,5-Pentahydroxycyclohexanone + NADH + H+ (R01183, EC 1.1.1.18). Catalysed by myo-inositol 2-dehydrogenase / D-chiro-inositol 1-dehydrogenase: Q1W70_00045.
* 2,4,6/3,5-Pentahydroxycyclohexanone <=> 3D-3,5/4-Trihydroxycyclohexane-1,2-dione. 2,4,6/3,5-Pentahydroxycyclohexanone <=> 3D-3,5/4-Trihydroxycyclohexane-1,2-dione + H2O (R02782, EC 4.2.1.44). Catalysed by inosose dehydratase: iolE (Q1W70_00070).
* 3D-3,5/4-Trihydroxycyclohexane-1,2-dione => 5-Deoxy-D-glucuronate. 3D-3,5/4-Trihydroxycyclohexane-1,2-dione + H2O <=> 5-Deoxy-D-glucuronate (R08603, EC 3.7.1.22). Catalysed by 3D-(3,5/4)-trihydroxycyclohexane-1,2-dione acylhydrolase (decyclizing): iolD (Q1W70_00050).
* 5-Deoxy-D-glucuronate <=> 2-Deoxy-5-keto-D-gluconic acid (R08503, EC 5.3.1.30). Catalysed by 5-deoxy-glucuronate isomerase: iolB (Q1W70_00065).
* 2-Deoxy-5-keto-D-gluconic acid => 2-Deoxy-5-keto-D-gluconic acid 6-phosphate. 2-Deoxy-5-keto-D-gluconic acid + ATP <=> 2-Deoxy-5-keto-D-gluconic acid 6-phosphate + ADP (R05661, EC 2.7.1.92). Catalysed by 5-dehydro-2-deoxygluconokinase: iolC (Q1W70_00075).
* 3-Oxopropanoate => Acetyl-CoA. 3-Oxopropanoate + CoA + NAD+ <=> Acetyl-CoA + CO2 + NADH + H+ (R00705, EC 1.2.1.18, 1.2.1.27). Catalysed by malonate-semialdehyde dehydrogenase (acetylating) / methylmalonate-semialdehyde dehydrogenase: Q1W70_00060, Q1W70_06775, Q1W70_06845.
* 3-Oxopropanoate => Acetyl-CoA. 3-Oxopropanoate + CoA + NADP+ <=> Acetyl-CoA + CO2 + NADPH + H+ (R00706, EC 1.2.1.18). Catalysed by malonate-semialdehyde dehydrogenase (acetylating) / methylmalonate-semialdehyde dehydrogenase: Q1W70_00060, Q1W70_06775, Q1W70_06845.
* Glycerone phosphate => D-Glyceraldehyde 3-phosphate. D-Glyceraldehyde 3-phosphate <=> Glycerone phosphate (R01015, EC 5.3.1.1). Catalysed by triosephosphate isomerase (TIM): tpiA (Q1W70_06335).
* myo-Inositol 4-phosphate => myo-Inositol. myo-Inositol 4-phosphate + H2O <=> myo-Inositol + Orthophosphate (R01186, EC 3.1.3.25). Catalysed by myo-inositol-1(or 4)-monophosphatase: suhB.
* Phytic acid => D-myo-Inositol 1,2,4,5,6-pentakisphosphate. Phytic acid + H2O <=> D-myo-Inositol 1,2,4,5,6-pentakisphosphate + Orthophosphate (R03371, EC 3.1.3.8). Catalysed by 3-phytase: Q1W70_21380.
* 1D-chiro-Inositol <=> 1-Keto-D-chiro-inositol. 1D-chiro-Inositol + NAD+ <=> 1-Keto-D-chiro-inositol + NADH + H+ (R09951, EC 1.1.1.369). Catalysed by myo-inositol 2-dehydrogenase / D-chiro-inositol 1-dehydrogenase: Q1W70_00045.
* 1-Keto-D-chiro-inositol <=> 2,4,6/3,5-Pentahydroxycyclohexanone (R09952, EC 5.3.99.11). Catalysed by 2-keto-myo-inositol isomerase: Q1W70_00055.

Name of this pathway: Inositol phosphate metabolism - Pseudomonas kielensis
KEGG pathway pkj00562
Class: Metabolism > Carbohydrate metabolism
